# Predicted complex MATR3-RRP36
Organism: Homo sapiens
Complex Portal accession: CPX-16578

Components:
- MATR3 (Matrin-3, UniProt P43243)
- RRP36 (Ribosomal RNA processing protein 36 homolog, UniProt Q96EU6)

hu.MAP: huMAP3_05488.1
Evidence: machine learning method evidence used in automatic assertion (ECO:0008004)